Organism: Sinorhizobium glycinis. Proteins placed by automatic annotation (unreviewed entries).

Member: glucose-6-phosphate isomerase (EC 5.3.1.9). Genes: pgi (AU381_23370, A0A178XUQ2), pgi (AU381_04745, A0A178Y0T1)
  alpha-D-glucose 6-phosphate = beta-D-fructose 6-phosphate [RHEA:11816]
Member: triose-phosphate isomerase (EC 5.3.1.1). Genes: tpiA (AU381_24155, A0A178XIL0), AU381_18150 (A0A178XNR1), AU381_23445 (A0A178XVI9)
  D-glyceraldehyde 3-phosphate = dihydroxyacetone phosphate [RHEA:18585]
Member: phosphoenolpyruvate carboxykinase (ATP) (EC 4.1.1.49). Genes: pckA (AU381_06855, A0A178XUC3)
  oxaloacetate + ATP = phosphoenolpyruvate + ADP + CO2 [RHEA:18617]
Member: pyruvate carboxylase (EC 6.4.1.1). Genes: AU381_07360 (A0A178XUF8)
  hydrogencarbonate + pyruvate + ATP = oxaloacetate + ADP + phosphate + H(+) [RHEA:20844]

Pathway: gluconeogenesis (carbohydrate biosynthesis) in Sinorhizobium glycinis.
